# Protein processing in endoplasmic reticulum - Ylistrum balloti (Ballot's saucer scallop)
KEGG pathway yba04141
Organism: Ylistrum balloti (Ballot's saucer scallop) (Eukaryotes > Animals > other Protostomes > Mollusks)
Projected from a reference pathway through KEGG orthologs, so not all of it need apply to this organism.
Only part of this genome's gene assignments is listed here.
Class: Genetic Information Processing > Folding, sorting and degradation

Interactions and regulation (reference wiring, genes placed by orthology):
- 132559152 [SEC13]/132544541 [SEC31] binds 132562245 [SEC23].
- 132560959 [ERO1L] activates 132548789 [PDIA1] group (132548789 [PDIA1], 132553616 [PDIA4], 132564002 [ERP29], 132550008 [TXNDC5]).
- 132559155 [BCAP31] binds the complex of 132559659 [SSR1]/132544516 [SSR2]/132563683 [SSR4] + 132549251 [SEC61A]/132544699 [SEC61B].
- 132561316 [SVIP] inhibits 132543487 [UBXN6]/132554921 [UBXN8]/132548371 [NSFL1C] and 132554513 [NPLOC4].
- 132561316 [SVIP] binds 132552452 [VCP].
- 132543487 [UBXN6]/132554921 [UBXN8]/132548371 [NSFL1C] binds 132552452 [VCP].
- 132554513 [NPLOC4] binds 132552452 [VCP] and 132546216 [UFD1].
- 132562808 [EIF2AK3] activates 132558255 [EIF2S1] by phosphorylation.
- 132555767 [ERN1] activates 132550065 [TRAF2].
- 132550065 [TRAF2] activates 132559294 [MAP3K5].
- 132559294 [MAP3K5] activates 132548284 [MAP2K7].
- 132548284 [MAP2K7] activates 132547278 [JNK].
- 132555985 [BAK] activates 132556118 [CAPN1]/132556121 [CAPN2].

Genes:
- 132549569: mannosyl-oligosaccharide glucosidase [K01228; EC 3.2.1.106]
- 132559080: mannosyl-oligosaccharide alpha-1,2-mannosidase [K01230; EC 3.2.1.113]
- 132556118: calpain-1 [K01367; EC 3.4.22.52]
- 132552334: S-phase kinase-associated protein 1 [K03094]
- 132550065: TNF receptor-associated factor 2 [K03173; EC 2.3.2.27]
- 132558255: translation initiation factor 2 subunit 1 [K03237]
- 132546059: uncharacterized protein LOC132546059 [K03283]
- 132548791: heat shock protein 70 B2-like [K03283]
- 132548824: heat shock protein 70 B2-like [K03283]
- 132548825: heat shock protein 70 B2-like [K03283]
- 132548827: heat shock protein 70 B2-like [K03283]
- 132548828: heat shock protein 70 B2-like [K03283]
- 132548829: heat shock protein 70 B2-like [K03283]
- 132548830: heat shock protein 70 B2-like [K03283]
- 132548831: heat shock protein 70 B2-like [K03283]
- 132548832: heat shock protein 70 B2-like [K03283]
- 132550223: major heat shock 70 kDa protein Ab-like [K03283]
- 132558668: heat shock cognate 71 kDa protein [K03283]
- 132562519: heat shock protein 70 B2-like [K03283]
- 132555582: cullin 1 [K03347]
- 132556121: calpain-2 [K03853; EC 3.4.22.53]
- 132560203: E3 ubiquitin-protein ligase RBX1 [K03868; EC 2.3.2.32]
- 132559294: mitogen-activated protein kinase kinase kinase 5-like [K04426; EC 2.7.11.25]
- 132548284: dual specificity mitogen-activated protein kinase kinase 7-like [K04431; EC 2.7.12.2]
- 132547278: stress-activated protein kinase JNK-like isoform X1 [K04440; EC 2.7.11.24]
- 132547479: ubiquilin [K04523]
- 132546740: ubiquitin-conjugating enzyme E2 J2 [K04554; EC 2.3.2.23]
- 132553988: ubiquitin-conjugating enzyme E2 G2 [K04555; EC 2.3.2.23]
- 132563209: parkin [K04556; EC 2.3.2.31]
- 132563683: translocon-associated protein subunit delta [K04571]
- 132558922: mannosyl-oligosaccharide alpha-1,3-glucosidase [K05546; EC 3.2.1.207]
- 132544395: ubiquitin-conjugating enzyme E2-17 kDa isoform X1 [K06689; EC 2.3.2.23]
- 132551574: ubiquitin-conjugating enzyme E2 D4-like [K06689; EC 2.3.2.23]
- 132550254: S2P endopeptidase [K07765; EC 3.4.24.85]
- 132557913: protein disulfide-isomerase A3 [K08056; EC 5.3.4.1]
- 132560397: calreticulin [K08057]
- 132554905: membrane-bound transcription factor site-1 protease [K08653; EC 3.4.21.112]
- 132555767: serine\/threonine-protein kinase\/endoribonuclease IRE1-like [K08852; EC 2.7.11.1, 3.1.26.-]
- 132562808: eukaryotic translation initiation factor 2-alpha kinase 3-like [K08860; EC 2.7.11.1]
- 132551777: cyclic AMP-dependent transcription factor ATF-6 beta [K09049]
- 132544699: protein transport protein SEC61 subunit beta [K09481]
- 132562773: hypoxia up-regulated 1 [K09486]
- 132549759: endoplasmic reticulum chaperone BiP-like [K09490; EC 5.6.1.10]
- 132562990: DnaJ homolog subfamily A member 1 [K09502]
- 132546516: DnaJ homolog subfamily A member 2 [K09503]
- 132547571: DnaJ homolog subfamily B member 11 [K09517]
- 132545975: DnaJ homolog subfamily B member 12 [K09518]
- 132546594: DnaJ homolog subfamily C member 1 [K09521]
- 132545390: DnaJ homolog subfamily C member 5 [K09525]
- 132544793: DnaJ homolog subfamily C member 10 [K09530; EC 1.8.4.-]
- 132559151: translocation protein SEC63 [K09540]
- 132561278: crystallin, alpha B [K09542]
- 132565024: BCL2-associated athanogene 1 [K09555]
- 132557008: BCL2-associated athanogene 2 [K09556]
- 132564651: STIP1 homology and U-box containing protein 1 [K09561; EC 2.3.2.27]
- 132565701: hsp70-interacting protein [K09562]
- 132548789: protein disulfide-isomerase A1 [K09580; EC 5.3.4.1]
- 132553616: protein disulfide-isomerase A4 [K09582; EC 5.3.4.1]
- 132564002: endoplasmic reticulum protein 29 [K09586]
- 132555958: lectin, mannose-binding 1 [K10080]
- 132547012: lectin, mannose-binding 2 [K10082]
- 132546545: ER degradation enhancer, mannosidase alpha-like 1 [K10084]
- 132562691: ER degradation enhancer, mannosidase alpha-like 2 [K10085]
- 132548255: ER degradation enhancer, mannosidase alpha-like 3 [K10086]
- 132558520: protein OS-9 [K10088]
- 132565029: ubiquitin-conjugating enzyme E2 G1 [K10575; EC 2.3.2.23]
- 132555876: ubiquitin-conjugating enzyme E2 J1 [K10578; EC 2.3.2.23]
- 132555174: ubiquitin conjugation factor E4 B [K10597; EC 2.3.2.27]
- 132562156: E3 ubiquitin-protein ligase synoviolin [K10601; EC 2.3.2.27]
- 132558382: E3 ubiquitin-protein ligase AMFR [K10636; EC 2.3.2.36]
- 132559682: E3 ubiquitin-protein ligase MARCH6 [K10661; EC 2.3.2.27]
- 132559118: E3 ubiquitin-protein ligase RNF5/185 [K10666; EC 2.3.2.27]
- 132561734: UV excision repair protein RAD23 [K10839]
- 132560959: ERO1-like protein alpha [K10950; EC 1.8.4.-]
- 132549251: protein transport protein SEC61 subunit alpha [K10956]
- 132556594: Derlin-1 [K11519]
- 132565332: UDP-glucose:glycoprotein glucosyltransferase [K11718; EC 2.4.1.-]
- 132548595: ataxin-3 [K11863; EC 3.4.22.-]
- 132555530: translocation protein SEC62 [K12275]
- 132549253: dolichyl-diphosphooligosaccharide---protein glycosyltransferase subunit 1 (ribophorin I) [K12666]
- 132557224: dolichyl-diphosphooligosaccharide---protein glycosyltransferase subunit 2 (ribophorin II) [K12667]
- 132557450: dolichyl-diphosphooligosaccharide---protein glycosyltransferase subunit DDOST/WBP1 [K12670]
- 132559659: translocon-associated protein subunit alpha [K13249]
- 132544516: translocon-associated protein subunit beta [K13250]
- 132552452: transitional endoplasmic reticulum ATPase [K13525]
- 132555314: ubiquitin thioesterase OTU1 [K13719; EC 3.1.2.-]
- 132550008: thioredoxin domain-containing protein 5 [K13984; EC 5.3.4.1]
- 132555270: Derlin-2/3 [K13989]
- 132548178: ribosome-binding protein 1 [K14000]
- 132544046: nucleotide exchange factor SIL1 [K14001]
- 132552458: prolactin regulatory element-binding protein [K14003]
- 132559152: protein transport protein SEC13 [K14004]
- 132544541: protein transport protein SEC31 [K14005]
- 132562245: protein transport protein SEC23 [K14006]
- 132563059: endoplasmic reticulum lectin 1 [K14008]
- 132559155: B-cell receptor-associated protein 31 [K14009]
- 132544816: translocating chain-associated membrane protein 1 [K14010]
- 132543487: UBX domain-containing protein 6 [K14011]
- 132548371: UBX domain-containing protein 1 [K14012]
- 132561316: small VCP/p97-interacting protein [K14014]
- 132554513: nuclear protein localization protein 4 homolog [K14015]
- 132546216: ubiquitin recognition factor in ER-associated degradation protein 1-like [K14016]
- 132549953: phospholipase A-2-activating protein [K14018]
- 132555985: Bcl-2 homologous antagonist/killer [K14021]
- 132560798: selenoprotein S [K14025]
- 132561773: SEL1 protein [K14026]
- 132560229: dolichyl-diphosphooligosaccharide---protein glycosyltransferase subunit MAGT1/TUSC3 [K19478]
- 132549757: endoplasmic reticulum Man9GlcNAc2 1,2-alpha-mannosidase [K23741; EC 3.2.1.209]
- 132554921: UBX domain-containing protein 8 [K24351]
- 132546384: oligosaccharyltransferase complex subunit OSTC [K26501]
- 132544152: dolichyl-diphosphooligosaccharide--protein glycosyltransferase subunit KCP2 [K28202]
